Glycolate biosynthesis in Palleronia salina

Class: Organic acid metabolism. Proteins placed by automatic annotation (unreviewed entries).

Sub-pathway: glycolate from 2-phosphoglycolate
Step 1 of 1: phosphoglycolate phosphatase (EC 3.1.3.18). Genes: SAMN04488012_111104 (A0A1M6KBM0)
  2-phosphoglycolate + H2O = glycolate + phosphate [RHEA:14369]
